Chloroalkane and chloroalkene degradation - Microbacterium albipurpureum
KEGG pathway malp00625
Organism: Microbacterium albipurpureum (Prokaryotes > Bacteria > Actinomycetota > Microbacterium)
The steps and any description are KEGG's general ones. This genome's genes are matched to them by orthology.
Class: Metabolism > Xenobiotics biodegradation and metabolism

Reactions:
  Chloroacetaldehyde => Chloroacetic acid. Chloroacetaldehyde + NAD+ + H2O <=> Chloroacetic acid + NADH + H+ (R05286, EC 1.2.1.3). Catalysed by aldehyde dehydrogenase (NAD+): QSU92_07520.
  trans-3-Chloroallyl aldehyde => trans-3-Chloroacrylic acid. trans-3-Chloroallyl aldehyde + H2O <=> trans-3-Chloroacrylic acid + 2 H+ (R05237, EC 1.2.1.3). Catalysed by aldehyde dehydrogenase (NAD+): QSU92_07520.
  cis-3-Chloroallyl aldehyde => cis-3-Chloroacrylic acid. cis-3-Chloroallyl aldehyde + H2O <=> cis-3-Chloroacrylic acid + 2 H+ (R05238, EC 1.2.1.3). Catalysed by aldehyde dehydrogenase (NAD+): QSU92_07520.

Other genes on the map:
  QSU92_09620
